MapMan bin: Chromatin organisation > post-translational histone modification > PRC1 bifunctional histone ubiquitination and methylation reader complex
Species: Salvia bowleyana
Database: MapMan bin assignment (PLAZA 5.0)
Identifier: 12.3.6
Parent bin: Chromatin organisation > post-translational histone modification
Child terms with annotated genes: Chromatin organisation > post-translational histone modification > PRC1 bifunctional histone ubiquitination and methylation reader complex > core components (4); Chromatin organisation > post-translational histone modification > PRC1 bifunctional histone ubiquitination and methylation reader complex > associated factors (4)

Chromatin organisation > post-translational histone modification > PRC1 bifunctional histone ubiquitination and methylation reader complex > core components (4):
- SalBow1G4226
- SalBow1G6140
- SalBow4G0344
- SalBow6G1387

Chromatin organisation > post-translational histone modification > PRC1 bifunctional histone ubiquitination and methylation reader complex > associated factors (4):
- SalBow7G3021
- SalBow2G2917
- SalBow7G0948
- SalBow5G5712
